MapMan bin: Amino acid metabolism > biosynthesis > aspartate family > aspartate-derived amino acids > bifunctional homoserine dehydrogenase and aspartate kinase
Species: Panicum hallii
Database: MapMan bin assignment (PLAZA 5.0)
Identifier: 4.1.2.2.4
Parent bin: Amino acid metabolism > biosynthesis > aspartate family > aspartate-derived amino acids

Genes assigned to this bin (1):
- Pahal.2G210000
